Nucleotide metabolism > deoxynucleotides > salvage pathway > thymidine kinase (TK1)
Coffea canephora, MapMan bin assignment (PLAZA 5.0)

Identifier: 6.3.2.1
Parent bin: Nucleotide metabolism > deoxynucleotides > salvage pathway

Genes assigned to this bin (6):
Cc00_g04170, Cc00_g10660, Cc05_g00890, Cc05_g01030, Cc05_g01280, Cc05_g07240
